Protoporphyrin-IX biosynthesis in Tenacibaculum soleae

Class: Porphyrin-containing compound metabolism. Proteins placed by automatic annotation (unreviewed entries).

Sub-pathway: 5-aminolevulinate from L-glutamyl-tRNA(Glu)
Step 1 of 2: glutamyl-tRNA reductase (EC 1.2.1.70). Genes: hemA (BA195_09655, A0A1B9XYM2)
  (S)-4-amino-5-oxopentanoate + tRNA(Glu) + NADP(+) = L-glutamyl-tRNA(Glu) + NADPH + H(+) [RHEA:12344]
Step 2 of 2: glutamate-1-semialdehyde 2,1-aminomutase (EC 5.4.3.8). Genes: hemL (BA195_09670, A0A1B9XY59)
  (S)-4-amino-5-oxopentanoate = 5-aminolevulinate [RHEA:14265]

Sub-pathway: coproporphyrinogen-III from 5-aminolevulinate
Step 1 of 4: porphobilinogen synthase (EC 4.2.1.24). Genes: BA195_09665 (A0A1B9XY07)
  2 5-aminolevulinate = porphobilinogen + 2 H2O + H(+) [RHEA:24064]
Step 4 of 4: uroporphyrinogen decarboxylase (EC 4.1.1.37). Genes: hemE (BA195_09680, A0A1B9XXZ3)
  uroporphyrinogen III + 4 H(+) = coproporphyrinogen III + 4 CO2 [RHEA:19865]

Sub-pathway: protoporphyrinogen-IX from coproporphyrinogen-III (AdoMet route)
Step 1 of 1: coproporphyrinogen dehydrogenase (EC 1.3.98.3). Genes: BA195_08595 (A0A1B9XZJ8)
  coproporphyrinogen III + 2 S-adenosyl-L-methionine = protoporphyrinogen IX + 2 5'-deoxyadenosine + 2 L-methionine + 2 CO2 [RHEA:15425]

Sub-pathway: protoporphyrin-IX from protoporphyrinogen-IX
Step 1 of 1. Genes: BA195_09635 (A0A1B9XXZ1)
  protoporphyrinogen IX + 3 A = protoporphyrin IX + 3 AH2 [RHEA:62000]
